Streptomyces formicae 1H-GS9
============================

Carbohydrate-active enzymes of this genome, by CAZy family (locus or protein name [GenBank protein]).
Taxonomy ID: 1616117
Lineage: cellular organisms; Bacteria; Bacillati; Actinomycetota; Actinomycetes; Kitasatosporales; Streptomycetaceae; Streptomyces
Glycoside Hydrolases (GH) in 148 proteins; GlycosylTransferases (GT) in 65 proteins; Polysaccharide Lyases (PL) in 8 proteins; Carbohydrate Esterases (CE) in 8 proteins; Auxiliary Activitys (AA) in 3 proteins; Carbohydrate-Binding Modules (CBM) in 56 proteins

GH1
  J4032_31030 [UNM15312.1]
  J4032_15890 [UNM12802.1]
  J4032_20010 [UNM16611.1]
GH2
  J4032_19975 [UNM13456.1]
  J4032_14160 [UNM16504.1]
GH3
  J4032_06580 [UNM11232.1]
  J4032_30740 [UNM15259.1]
  J4032_13910 [UNM12485.1]
  J4032_19845 [UNM13438.1]
  J4032_11710 (fragment) [UNM16462.1]
GH4
  J4032_14155 [UNM12522.1]
  J4032_30460 [UNM15214.1]
GH5
  J4032_16925 [UNM12975.1]
  J4032_16025 [UNM12821.1]
GH6
  J4032_31220 [UNM15341.1]
GH10
  J4032_11630 [UNM16461.1]
GH13
  J4032_19775 [UNM13424.1]
  J4032_01770 [UNM10402.1]
  J4032_10800 (TreY) [UNM11961.1]
  J4032_13925 [UNM12487.1]
  J4032_27610 [UNM14728.1]
  J4032_09365 [UNM11724.1]
  J4032_27590 [UNM14724.1]
  J4032_19345 [UNM13353.1]
  J4032_07605 [UNM16391.1]
GH13+CBM20
  J4032_27550 [UNM14717.1]
GH13+CBM41+CBM41+CBM48+GH13
  J4032_27545 (PulA) [UNM14716.1]
GH15
  J4032_25230 [UNM14326.1]
  J4032_12405 [UNM12231.1]
  J4032_27995 [UNM14796.1]
  J4032_24905 [UNM16707.1]
GH16
  J4032_15995 [UNM12817.1]
  J4032_07555 [UNM16390.1]
GH16+CBM13
  J4032_14000 [UNM16498.1]
GH18
  J4032_22900 [UNM13932.1]
  J4032_05790 [UNM11089.1]
  J4032_20355 [UNM13512.1]
GH20
  J4032_15420 [UNM12725.1]
  J4032_30925 [UNM15292.1]
  J4032_31700 [UNM15420.1]
  J4032_04555 [UNM10887.1]
  J4032_27245 [UNM16755.1]
  J4032_16005 [UNM16543.1]
GH20+CBM32
  J4032_11895 [UNM12147.1]
GH23
  J4032_35015 [UNM16875.1]
GH23+CBM50
  J4032_26610 [UNM14559.1]
GH25
  J4032_06915 [UNM11291.1]
GH26
  J4032_32405 [UNM15543.1]
GH27+CBM51
  J4032_20720 [UNM13570.1]
  J4032_21010 [UNM16638.1]
GH28
  J4032_16625 [UNM12925.1]
  J4032_16465 [UNM12896.1]
  J4032_16620 [UNM12924.1]
GH29
  J4032_15950 [UNM12810.1]
  J4032_18555 [UNM13226.1]
  J4032_10030 [UNM11837.1]
  J4032_09615 [UNM11768.1]
  J4032_16685 [UNM12934.1]
  J4032_16010 [UNM12819.1]
  J4032_28930 [UNM14954.1]
  J4032_15715 [UNM12773.1]
  J4032_15785 [UNM12786.1]
  J4032_01220 [UNM16272.1]
GH29+CBM47
  J4032_27250 [UNM14663.1]
GH30+CBM13
  J4032_11925 [UNM12153.1]
GH31
  J4032_15885 (YicI) [UNM12801.1]
  J4032_21145 [UNM13637.1]
GH31+CBM51
  J4032_24090 [UNM14139.1]
GH33
  J4032_16585 [UNM12917.1]
GH35
  J4032_11900 [UNM12148.1]
  J4032_25990 [UNM16726.1]
GH36
  J4032_14690 [UNM12608.1]
  J4032_19935 (fragment) [UNM13452.1]
GH38
  J4032_16015 [UNM12820.1]
  J4032_19825 [UNM13434.1]
  J4032_14150 [UNM12521.1]
GH42
  J4032_16680 [UNM12933.1]
GH46
  J4032_14355 [UNM12551.1]
GH63
  J4032_20230 [UNM16615.1]
GH65
  J4032_21355 [UNM13664.1]
  J4032_10795 [UNM11960.1]
  J4032_19655 [UNM13403.1]
GH75
  J4032_19085 [UNM13314.1]
GH77
  J4032_30410 (MalQ) [UNM15204.1]
GH78
  J4032_26140 [UNM14483.1]
  J4032_16650 [UNM16556.1]
GH84
  J4032_15630 [UNM16532.1]
GH84+CBM32
  J4032_30420 [UNM15206.1]
GH85
  J4032_19815 [UNM13432.1]
  J4032_16020 [UNM16544.1]
GH89
  J4032_15990 [UNM12816.1]
  J4032_12010 (fragment) [UNM12166.1]
GH89+CBM108
  J4032_27475 [UNM14703.1]
GH95
  J4032_16530 [UNM16555.1]
GH101+CBM51
  J4032_07980 [UNM11483.1]
GH109
  J4032_21015 [UNM13616.1]
GH114
  J4032_27170 [UNM14652.1]
  J4032_19310 [UNM16598.1]
GH115
  J4032_11635 [UNM12102.1]
GH127
  J4032_16540 [UNM12908.1]
GH135
  J4032_19305 [UNM13346.1]
GH136
  J4032_05255 [UNM11002.1]
GH141
  J4032_10035 (fragment) [UNM11838.1]
  J4032_16500 [UNM12901.1]
  J4032_20350 [UNM16621.1]
GH146
  J4032_16640 [UNM12928.1]
  J4032_26150 [UNM14484.1]
GH154
  J4032_04085 [UNM16325.1]
GH171
  J4032_24285 [UNM14175.1]
GH176
  J4032_20235 [UNM13495.1]
GH178
  J4032_28150 [UNM14822.1]
GH184
  J4032_06025 [UNM11133.1]
GHnc
  J4032_05530 [UNM11043.1]
  J4032_18605 [UNM13233.1]
  J4032_17715 [UNM13091.1]
  J4032_28230 [UNM14835.1]
  J4032_25070 [UNM14294.1]
  J4032_25880 [UNM14439.1]
  J4032_06245 [UNM11172.1]
  J4032_18765 [UNM13260.1]
  J4032_26535 [UNM14548.1]
  J4032_14305 [UNM16509.1]
  J4032_26145 [UNM16729.1]
  J4032_32905 [UNM16846.1]
  J4032_16610 [UNM12922.1]
GHnc+CBM35
  J4032_15810 [UNM12791.1]
GHnc+CBM50
  J4032_26530 [UNM14547.1]
  J4032_32620 [UNM15574.1]
  J4032_32625 [UNM15575.1]
  J4032_15095 [UNM12671.1]
  J4032_17830 [UNM16578.1]
GT1
  J4032_10850 (MgT) [UNM11970.1]
  J4032_00175 [UNM10133.1]
  J4032_17515 [UNM13061.1]
  J4032_19855 [UNM16606.1]
GT2
  J4032_29915 [UNM15118.1]
  J4032_19255 [UNM13338.1]
  J4032_32665 [UNM15581.1]
  J4032_04660 [UNM10905.1]
  J4032_22870 [UNM13927.1]
  J4032_00845 [UNM10251.1]
  J4032_29195 [UNM15000.1]
  J4032_31210 [UNM15339.1]
  J4032_20570 [UNM13547.1]
  J4032_19645 [UNM13401.1]
  J4032_24445 [UNM14199.1]
  J4032_32220 [UNM15515.1]
  J4032_32650 [UNM15579.1]
  J4032_31875 [UNM15452.1]
  J4032_05180 [UNM10992.1]
  J4032_29970 [UNM15129.1]
  J4032_32425 [UNM15544.1]
  J4032_05190 [UNM16347.1]
GT4
  J4032_23355 [UNM14013.1]
  J4032_22810 [UNM13916.1]
  J4032_17510 [UNM13060.1]
  J4032_24920 [UNM14272.1]
  J4032_29930 [UNM15121.1]
  J4032_24770 [UNM14247.1]
  J4032_27180 (PelF) [UNM14653.1]
  J4032_15110 (GlgA) [UNM12674.1]
  J4032_00775 [UNM10241.1]
  J4032_06230 [UNM11169.1]
  J4032_22815 [UNM13917.1]
  J4032_28160 [UNM14824.1]
  J4032_24545 [UNM14214.1]
  J4032_29210 [UNM15003.1]
  J4032_02000 [UNM10445.1]
  J4032_24565 [UNM14218.1]
  J4032_29975 (fragment) [UNM16799.1]
  J4032_00950 [UNM16264.1]
  J4032_34730 (MshA) [UNM15945.1]
GT4+GTnc
  J4032_29980 [UNM15130.1]
GT20
  J4032_34455 [UNM15895.1]
GT28
  J4032_11300 [UNM12046.1]
  J4032_26680 (MurG) [UNM14571.1]
  J4032_07420 [UNM11382.1]
GT35
  J4032_07610 (GlgP) [UNM11415.1]
GT39
  J4032_32925 [UNM15625.1]
GT51
  J4032_02140 [UNM10467.1]
  J4032_05595 [UNM11055.1]
  J4032_31435 [UNM15374.1]
  J4032_36490 [UNM16227.1]
GT81
  J4032_34445 [UNM15893.1]
GT87
  J4032_34310 (fragment) [UNM15871.1]
GT119
  J4032_26685 (FtsW) [UNM14572.1]
  J4032_30145 (RodA) [UNM15157.1]
  J4032_00260 [UNM10150.1]
  J4032_06990 [UNM11305.1]
GTnc
  J4032_32160 [UNM15503.1]
  J4032_09810 [UNM11798.1]
  J4032_14620 [UNM12596.1]
  J4032_11245 [UNM16454.1]
  J4032_24450 (fragment) [UNM16693.1]
PL1+CBM108
  J4032_16535 [UNM12907.1]
PL8
  J4032_09595 [UNM11765.1]
  J4032_28265 [UNM14841.1]
  J4032_28270 [UNM14842.1]
  J4032_11885 [UNM12145.1]
  J4032_19970 [UNM16610.1]
PL10
  J4032_01720 [UNM10395.1]
PL33
  J4032_11745 [UNM12122.1]
CE1
  J4032_15830 [UNM12793.1]
CE4
  J4032_15270 [UNM12700.1]
CE4+GT2
  J4032_31785 [UNM15437.1]
CE9
  J4032_17505 [UNM13059.1]
  J4032_34475 (NagA) [UNM15899.1]
CE12
  J4032_16390 [UNM12884.1]
CE14
  J4032_05985 (MshB) [UNM11125.1]
  J4032_05095 (McA) [UNM10976.1]
AA10
  J4032_31190 [UNM15337.1]
  J4032_18350 [UNM13191.1]
  J4032_24615 [UNM14226.1]
CBM2+GH18
  J4032_19700 [UNM13411.1]
  J4032_07255 [UNM11351.1]
  J4032_31035 [UNM15313.1]
CBM3+GHnc
  J4032_15425 [UNM12726.1]
CBM5+GH19
  J4032_01530 [UNM16279.1]
CBM6
  J4032_14895 [UNM12638.1]
  J4032_13745 [UNM12457.1]
CBM6+CBM13
  J4032_20470 (fragment) [UNM16625.1]
CBM13
  J4032_05620 [UNM11060.1]
  J4032_19675 [UNM13406.1]
  J4032_10025 [UNM11836.1]
  J4032_19960 (fragment) [UNM16917.1]
  J4032_11035 [UNM16448.1]
  J4032_36105 [UNM16164.1]
CBM16
  J4032_26570 (fragment) [UNM14554.1]
CBM16+GH18
  J4032_23415 [UNM14024.1]
  J4032_08605 [UNM11591.1]
  J4032_05375 [UNM16355.1]
CBM16+GH8
  J4032_16260 [UNM16550.1]
CBM32+CBM32+CBM32+GH87
  J4032_09340 [UNM11719.1]
CBM35
  J4032_19940 [UNM13453.1]
  J4032_30575 [UNM15232.1]
  J4032_34490 [UNM15901.1]
CBM35+CBM35+GH87
  J4032_01765 [UNM10401.1]
CBM48+GH13
  J4032_07630 (GlgX) [UNM11419.1]
  J4032_10765 (TreZ) [UNM11956.1]
  J4032_07590 (GlgB) [UNM11413.1]
  J4032_10805 (GlgX) [UNM11962.1]
  J4032_21415 (fragment) [UNM13671.1]
CBM50
  J4032_18430 [UNM13204.1]
  J4032_18205 [UNM13169.1]
  J4032_27370 [UNM14684.1]
CBM51
  J4032_16845 [UNM12962.1]
CBM67+GH78
  J4032_16635 [UNM12927.1]